Carbon fixation pathways in prokaryotes - Streptococcus uberis
KEGG pathway sub00720
Organism: Streptococcus uberis (Prokaryotes > Bacteria > Bacilli > Streptococcus)
The steps and any description are KEGG's general ones. This genome's genes are matched to them by orthology.
Class: Metabolism > Energy metabolism

## Phosphate acetyltransferase-acetate kinase pathway, acetyl-CoA => acetate (module M00579, complete in this genome)
Step 1: Acetyl-CoA <=> Acetyl phosphate. Acetyl-CoA + Orthophosphate <=> CoA + Acetyl phosphate (R00230, EC 2.3.1.8). Catalysed by phosphate acetyltransferase: pta (SUB0855).
Step 2: Acetyl phosphate <=> Acetate. ATP + Acetate <=> ADP + Acetyl phosphate (R00315, EC 2.7.2.1). Catalysed by acetate kinase: ackA (SUB0126).

## Further reactions
* Acetyl-CoA => Malonyl-CoA. ATP + Acetyl-CoA + HCO3- <=> ADP + Orthophosphate + Malonyl-CoA (R00742, EC 6.4.1.2). Catalysed by acetyl-CoA carboxylase, biotin carboxylase subunit: accC (SUB1492); acetyl-CoA carboxylase carboxyl transferase subunit alpha: accA (SUB1490); acetyl-CoA carboxylase carboxyl transferase subunit beta: accD (SUB1491); acetyl-CoA carboxylase biotin carboxyl carrier protein: fabE (SUB1494).
* Acetoacetyl-CoA => Acetyl-CoA. 2 Acetyl-CoA <=> CoA + Acetoacetyl-CoA (R00238, EC 2.3.1.9). Catalysed by acetyl-CoA C-acetyltransferase: atoB2 (SUB1394), thlA (SUB1804).
* Pyruvate => Phosphoenolpyruvate. ATP + Pyruvate + Orthophosphate <=> AMP + Phosphoenolpyruvate + Diphosphate (R00206, EC 2.7.9.1). Catalysed by pyruvate, orthophosphate dikinase: ppdK (SUB1519).
* Phosphoenolpyruvate => Oxaloacetate. Orthophosphate + Oxaloacetate <=> H2O + Phosphoenolpyruvate + CO2 (R00345, EC 4.1.1.31). Catalysed by phosphoenolpyruvate carboxylase: ppc (SUB0602).
* Formate + Tetrahydrofolate => 10-Formyltetrahydrofolate. Tetrahydrofolate + Formate + ATP <=> ADP + Orthophosphate + 10-Formyltetrahydrofolate (R00943, EC 6.3.4.3). Catalysed by formate--tetrahydrofolate ligase: fhs1 (SUB0942).
* 10-Formyltetrahydrofolate => 5,10-Methenyltetrahydrofolate. 5,10-Methenyltetrahydrofolate + H2O <=> 10-Formyltetrahydrofolate + H+ (R01655, EC 3.5.4.9). Catalysed by methylenetetrahydrofolate dehydrogenase (NADP+) / methenyltetrahydrofolate cyclohydrolase: folD (SUB1277).
* 5,10-Methenyltetrahydrofolate => 5,10-Methylenetetrahydrofolate. 5,10-Methylenetetrahydrofolate + NADP+ <=> 5,10-Methenyltetrahydrofolate + NADPH (R01220, EC 1.5.1.5). Catalysed by methylenetetrahydrofolate dehydrogenase (NADP+) / methenyltetrahydrofolate cyclohydrolase: folD.

## Modules complete in this genome
* Phosphate acetyltransferase-acetate kinase pathway, acetyl-CoA => acetate (M00579)
